A KEGG organism pathway
Organism: Pseudomonas protegens Pf-5 (Prokaryotes > Bacteria > other Gammaproteobacteria > Pseudomonas)
Derived from the reference map by orthology, which does not show that the pathway is active here.

Reactions:
L-Glutamate => L-Glutamyl 5-phosphate. ATP + L-Glutamate <=> ADP + L-Glutamyl 5-phosphate (R00239, EC 2.7.2.11). Catalysed by glutamate 5-kinase: proB (PFL_5326).
L-Glutamyl 5-phosphate => L-Glutamate 5-semialdehyde. L-Glutamate 5-semialdehyde + Orthophosphate + NADP+ <=> L-Glutamyl 5-phosphate + NADPH + H+ (R03313, EC 1.2.1.41). Catalysed by glutamate-5-semialdehyde dehydrogenase: proA (PFL_5456).

Name of this pathway: Carbapenem biosynthesis - Pseudomonas protegens Pf-5
KEGG pathway pfl00332
Class: Metabolism > Biosynthesis of other secondary metabolites

Carbapenems are broad-spectrum beta-lactam antibiotics, which are often considered as the antibiotics of last resort. A naturally occurring carbapenem, thienamycin, was first discovered in Streptomyces cattleya. This diagram shows how a simple carbapenem, carbapenem-3-carboxylate, is synthesized from malonyl-CoA and pyrroline-5-carboxylate. For structurally complex carbapenems, such as thienamycin, olivanic acid, epi-thienamycin and carbapenems of the OA-6129 group, uncertainty remains about the mechanism and timing for the inversion of the C-5 carbapenam bridgehead, the desaturation of the C-2/C-3 bond and the attachment of the C-2 and C-6 side chains.
